Organism: Solanum tuberosum
Source: PlantRegMap
Method: promoter motif matches that lie in conserved elements or pass the FunTFBS conservation filter

Targets with a functional binding site (FunTFBS) (22):
PGSC0003DMG400012879, PGSC0003DMG400021545, PGSC0003DMG400016482, PGSC0003DMG400014542, PGSC0003DMG400008052, PGSC0003DMG400020319, PGSC0003DMG400011815, PGSC0003DMG400046358, PGSC0003DMG401027184, PGSC0003DMG400007085, PGSC0003DMG400001435, PGSC0003DMG400020505, PGSC0003DMG400014210, PGSC0003DMG400012136, PGSC0003DMG401009662, PGSC0003DMG400022172, PGSC0003DMG400028542, PGSC0003DMG400038895, PGSC0003DMG400021478, PGSC0003DMG400006872, PGSC0003DMG400000242, PGSC0003DMG400023738

Targets with a motif in a conserved element (54):
PGSC0003DMG400000099, PGSC0003DMG400000389, PGSC0003DMG400001237, PGSC0003DMG400003499, PGSC0003DMG400004263, PGSC0003DMG400004653, PGSC0003DMG400005805, PGSC0003DMG400005890, PGSC0003DMG400006148, PGSC0003DMG400006175, PGSC0003DMG400006183, PGSC0003DMG400006208, PGSC0003DMG400007000, PGSC0003DMG400008401, PGSC0003DMG400008643, PGSC0003DMG400009497, PGSC0003DMG400009943, PGSC0003DMG400009947, PGSC0003DMG400011069, PGSC0003DMG400011380, PGSC0003DMG400011420, PGSC0003DMG400012110, PGSC0003DMG400012798, PGSC0003DMG400014214, PGSC0003DMG400014513,
PGSC0003DMG400015490, PGSC0003DMG400017453, PGSC0003DMG400018857, PGSC0003DMG400019150, PGSC0003DMG400019331, PGSC0003DMG400019478, PGSC0003DMG400022022, PGSC0003DMG400022300, PGSC0003DMG400022396, PGSC0003DMG400022504, PGSC0003DMG400022700, PGSC0003DMG400023376, PGSC0003DMG400023945, PGSC0003DMG400024558, PGSC0003DMG400025091, PGSC0003DMG400025927, PGSC0003DMG400026016, PGSC0003DMG400026417, PGSC0003DMG400027477, PGSC0003DMG400029110, PGSC0003DMG400031063, PGSC0003DMG400032502, PGSC0003DMG400034902, PGSC0003DMG400042356, PGSC0003DMG400043206,
PGSC0003DMG402010796, PGSC0003DMG402022984, PGSC0003DMG403006826, PGSC0003DMG403011204

Regulon: PGSC0003DMG400021599 targets
